Organism: Psychrobacter nivimaris. Proteins placed by automatic annotation (unreviewed entries).

Member: phosphatidylglycerol--prolipoprotein diacylglyceryl transferase (EC 2.5.1.145). Genes: lgt (FQV37_1942, A0A6N7BXG5), lgt (FQV37_720, A0A6N7C024)
  L-cysteinyl-[prolipoprotein] + a 1,2-diacyl-sn-glycero-3-phospho-(1'-sn-glycerol) = an S-1,2-diacyl-sn-glyceryl-L-cysteinyl-[prolipoprotein] + sn-glycerol 1-phosphate + H(+) [RHEA:56712]

Pathway: lipoprotein biosynthesis (diacylglyceryl transfer) (protein modification) in Psychrobacter nivimaris.
